Lipoprotein biosynthesis (signal peptide cleavage) in Ethanoligenens harbinense YUAN-3

Class: Protein modification. Proteins placed by automatic annotation (unreviewed entries).

Other members. Genes: lspA (Ethha_0702, E6U2I0)
